Biosynthesis of siderophore group nonribosomal peptides - Corynebacterium auris
KEGG pathway caui01053
Organism: Corynebacterium auris (Prokaryotes > Bacteria > Actinomycetota > Corynebacterium)
Derived from the reference map by orthology, which does not show that the pathway is active here.
Only part of this genome's gene assignments is listed here.
Class: Metabolism > Metabolism of terpenoids and polyketides

## Reactions
* Chorismate <=> Isochorismate (R01717, EC 5.4.4.2). Catalysed by isochorismate synthase: dhbC1 (CAURIS_04880), dhbC2 (CAURIS_07785).
* Isochorismate => (2S,3S)-2,3-Dihydro-2,3-dihydroxybenzoate. Isochorismate + H2O <=> (2S,3S)-2,3-Dihydro-2,3-dihydroxybenzoate + Pyruvate (R03037, EC 3.3.2.1). Catalysed by bifunctional isochorismate lyase / aryl carrier protein: entB (CAURIS_07780).
* (2S,3S)-2,3-Dihydro-2,3-dihydroxybenzoate => 2,3-Dihydroxybenzoate. (2S,3S)-2,3-Dihydro-2,3-dihydroxybenzoate + NAD+ <=> 2,3-Dihydroxybenzoate + NADH + H+ (R01505, EC 1.3.1.28). Catalysed by 2,3-dihydro-2,3-dihydroxybenzoate dehydrogenase: entA1 (CAURIS_07790).
* 2,3-Dihydroxybenzoate => Enterochelin. 6 ATP + 3 2,3-Dihydroxybenzoate + 3 L-Serine <=> Enterochelin + 6 AMP + 6 Diphosphate (R07644, EC 6.3.2.14). Catalysed by bifunctional isochorismate lyase / aryl carrier protein: entB; enterobactin synthetase component D / holo-[acyl-carrier protein] synthase: npt (CAURIS_06915); 2,3-dihydroxybenzoate---[aryl-carrier protein] ligase: dhbE (CAURIS_07760); L-serine---[L-seryl-carrier protein] ligase: entF (CAURIS_07775).
